Methane metabolism - Glycocaulis abyssi
KEGG pathway gaby00680
Organism: Glycocaulis abyssi (Prokaryotes > Bacteria > Alphaproteobacteria > Glycocaulis)
Genes are placed on KEGG's reference pathway by orthology. The organism may not use every step.
Only part of this genome's gene assignments is listed here.
Class: Metabolism > Energy metabolism

[Serine biosynthesis, glycerate-3P => serine (module M00020, partly present)]
Step 1: 3-Phospho-D-glycerate => 3-Phosphonooxypyruvate. 3-Phospho-D-glycerate + NAD+ <=> 3-Phosphonooxypyruvate + NADH + H+ (R01513, EC 1.1.1.95). Catalysed by D-3-phosphoglycerate dehydrogenase / 2-oxoglutarate reductase: serA (AB6B38_08420).
Step 2: 3-Phosphonooxypyruvate => O-Phospho-L-serine. O-Phospho-L-serine + 2-Oxoglutarate <=> 3-Phosphonooxypyruvate + L-Glutamate (R04173, EC 2.6.1.52). Catalysed by phosphoserine aminotransferase: AB6B38_13710.
Step 3: O-Phospho-L-serine => L-Serine. Reaction R00582.

[Further reactions]
- Glycine => L-Serine. 5,10-Methylenetetrahydrofolate + Glycine + H2O <=> Tetrahydrofolate + L-Serine (R00945, EC 2.1.2.1). Catalysed by glycine hydroxymethyltransferase: glyA (AB6B38_04450).
- 2-Phospho-D-glycerate <=> Phosphoenolpyruvate. 2-Phospho-D-glycerate <=> Phosphoenolpyruvate + H2O (R00658, EC 4.2.1.11). Catalysed by enolase 1/2/3: eno (AB6B38_03700).
- Oxaloacetate => (S)-Malate. (S)-Malate + NAD+ <=> Oxaloacetate + NADH + H+ (R00342, EC 1.1.1.37). Catalysed by malate dehydrogenase: mdh (AB6B38_11085).
- Acetate <=> Acetyl-CoA. ATP + Acetate + CoA <=> AMP + Diphosphate + Acetyl-CoA (R00235, EC 6.2.1.1). Catalysed by acetyl-CoA synthetase: acs (AB6B38_11060).
- (2R)-3-Sulfolactate => 3-Sulfopyruvate. (2R)-3-Sulfolactate + NAD+ <=> 3-Sulfopyruvate + NADH + H+ (R07136, EC 1.1.1.37). Catalysed by malate dehydrogenase: mdh.
- Glycerone phosphate <=> D-Fructose 1,6-bisphosphate. D-Fructose 1,6-bisphosphate <=> Glycerone phosphate + D-Glyceraldehyde 3-phosphate (R01068, EC 4.1.2.13). Catalysed by fructose-bisphosphate aldolase, class I: AB6B38_09950.
- D-Fructose 1,6-bisphosphate => D-Fructose 6-phosphate. D-Fructose 1,6-bisphosphate + H2O <=> D-Fructose 6-phosphate + Orthophosphate (R00762, EC 3.1.3.11). Catalysed by fructose-1,6-bisphosphatase II / sedoheptulose-1,7-bisphosphatase: glpX (AB6B38_03365).
- L-Serine => 5,10-Methylenetetrahydromethanopterin. L-Serine + 5,6,7,8-Tetrahydromethanopterin <=> 5,10-Methylenetetrahydromethanopterin + Glycine + H2O (R09099, EC 2.1.2.1). Catalysed by glycine hydroxymethyltransferase: glyA.
- 2-Phospho-D-glycerate <=> 3-Phospho-D-glycerate (R01518, EC 5.4.2.11). Catalysed by 2,3-bisphosphoglycerate-dependent phosphoglycerate mutase: gpmA (AB6B38_13820).
